Hydrogen sulfide biosynthesis in Pseudomonas pohangensis

Class: Sulfur metabolism. Proteins placed by automatic annotation (unreviewed entries).

Sub-pathway: sulfite from sulfate
Step 1 of 3: sulfate adenylyltransferase (EC 2.7.7.4). Genes: cysD (SAMN05216296_0432, A0A1H2E5L3), cysN (SAMN05216296_0433, A0A1H2E5N4)
  sulfate + ATP + H(+) = adenosine 5'-phosphosulfate + diphosphate [RHEA:18133]
Step 2 of 3: adenylyl-sulfate kinase (EC 2.7.1.25). Genes: SAMN05216296_2681 (A0A1H2H0Z9)
  adenosine 5'-phosphosulfate + ATP = 3'-phosphoadenylyl sulfate + ADP + H(+) [RHEA:24152]
